Histidine metabolism - Actinoalloteichus caeruleus
KEGG pathway acau00340
Organism: Actinoalloteichus caeruleus (Prokaryotes > Bacteria > Actinomycetota > Actinoalloteichus)
The steps and any description are KEGG's general ones. This genome's genes are matched to them by orthology.
Only part of this genome's gene assignments is listed here.
Class: Metabolism > Amino acid metabolism

[Histidine biosynthesis, PRPP => histidine (module M00026, complete in this genome)]
(1) 5-Phospho-alpha-D-ribose 1-diphosphate <=> 1-(5-Phospho-D-ribosyl)-ATP. 1-(5-Phospho-D-ribosyl)-ATP + Diphosphate <=> ATP + 5-Phospho-alpha-D-ribose 1-diphosphate (R01071, EC 2.4.2.17). Catalysed by ATP phosphoribosyltransferase: hisG (ACOJVX_15270).
(2) 1-(5-Phospho-D-ribosyl)-ATP => Phosphoribosyl-AMP. Reaction R04035.
(3) Phosphoribosyl-AMP => 5-(5-Phospho-D-ribosylaminoformimino)-1-(5-phosphoribosyl)-imidazole-4-carboxamide. Phosphoribosyl-AMP + H2O <=> 5-(5-Phospho-D-ribosylaminoformimino)-1-(5-phosphoribosyl)-imidazole-4-carboxamide (R04037, EC 3.5.4.19). Catalysed by phosphoribosyl-AMP cyclohydrolase: hisI (ACOJVX_17520).
(4) 5-(5-Phospho-D-ribosylaminoformimino)-1-(5-phosphoribosyl)-imidazole-4-carboxamide => N-(5'-Phospho-D-1'-ribulosylformimino)-5-amino-1-(5''-phospho-D-ribosyl)-4-imidazolecarboxamide. Reaction R04640.
(5) N-(5'-Phospho-D-1'-ribulosylformimino)-5-amino-1-(5''-phospho-D-ribosyl)-4-imidazolecarboxamide => D-erythro-1-(Imidazol-4-yl)glycerol 3-phosphate. N-(5'-Phospho-D-1'-ribulosylformimino)-5-amino-1-(5''-phospho-D-ribosyl)-4-imidazolecarboxamide + L-Glutamine <=> D-erythro-1-(Imidazol-4-yl)glycerol 3-phosphate + 1-(5'-Phosphoribosyl)-5-amino-4-imidazolecarboxamide + L-Glutamate (R04558, EC 4.3.2.10). Catalysed by imidazole glycerol-phosphate synthase subunit HisF: hisF (ACOJVX_17530); imidazole glycerol-phosphate synthase subunit HisH: hisH (ACOJVX_17555).
(6) D-erythro-1-(Imidazol-4-yl)glycerol 3-phosphate => 3-(Imidazol-4-yl)-2-oxopropyl phosphate. Reaction R03457.
(7) 3-(Imidazol-4-yl)-2-oxopropyl phosphate <=> L-Histidinol phosphate. Reaction R03243.
(8) L-Histidinol phosphate => L-Histidinol. L-Histidinol phosphate + H2O <=> L-Histidinol + Orthophosphate (R03013, EC 3.1.3.15). Catalysed by histidinol-phosphatase: hisN (ACOJVX_22135).
(9) L-Histidinol => L-Histidinal. L-Histidinol + NAD+ <=> L-Histidinal + NADH + H+ (R03012, EC 1.1.1.23). Catalysed by histidinol dehydrogenase: hisD (ACOJVX_17600).
(10) L-Histidinal => L-Histidine. L-Histidinal + H2O + NAD+ <=> L-Histidine + NADH + H+ (R01163, EC 1.1.1.23). Catalysed by histidinol dehydrogenase: hisD.

[Histidine degradation, histidine => N-formiminoglutamate => glutamate (module M00045, partly present)]
(1) L-Histidine => Urocanate. L-Histidine <=> Urocanate + Ammonia (R01168, EC 4.3.1.3). Catalysed by histidine ammonia-lyase: hutH (ACOJVX_14875), hutH (ACOJVX_21700).
(2) Urocanate => 4-Imidazolone-5-propanoate. 4-Imidazolone-5-propanoate <=> Urocanate + H2O (R02914, EC 4.2.1.49). Catalysed by urocanate hydratase: hutU (ACOJVX_21695).
(3) 4-Imidazolone-5-propanoate => N-Formimino-L-glutamate. 4-Imidazolone-5-propanoate + H2O <=> N-Formimino-L-glutamate (R02288, EC 3.5.2.7). Catalysed by imidazolonepropionase: hutI (ACOJVX_21680).
(4) N-Formimino-L-glutamate => N-Formyl-L-glutamate. Reaction R02286.
(5) N-Formyl-L-glutamate => L-Glutamate. Reaction R00525.

[Ergothioneine biosynthesis, bacteria, histidine => ergothioneine (module M01062, partly present)]
(1) L-Glutamate + L-Cysteine => gamma-L-Glutamyl-L-cysteine. Reaction R00894.
(2) New starting compound: L-Histidine => Hercynine. L-Histidine + 3 S-Adenosyl-L-methionine + H+ <=> Hercynine + 3 S-Adenosyl-L-homocysteine (R01169, EC 2.1.1.44). Catalysed by L-histidine Nalpha-methyltransferase: egtD (ACOJVX_15725).
(3) gamma-L-Glutamyl-L-cysteine + Hercynine => gamma-L-Glutamyl-S-(hercyn-2-yl)-L-cysteine S-oxide. Hercynine + gamma-L-Glutamyl-L-cysteine + Oxygen <=> gamma-L-Glutamyl-S-(hercyn-2-yl)-L-cysteine S-oxide + H2O (R11013, EC 1.14.99.50). Catalysed by gamma-glutamyl hercynylcysteine S-oxide synthase: egtB (ACOJVX_15735).
(4) gamma-L-Glutamyl-S-(hercyn-2-yl)-L-cysteine S-oxide => S-(Hercyn-2-yl)-L-cysteine S-oxide. gamma-L-Glutamyl-S-(hercyn-2-yl)-L-cysteine S-oxide + H2O <=> S-(Hercyn-2-yl)-L-cysteine S-oxide + L-Glutamate (R11021, EC 3.5.1.118). Catalysed by gamma-glutamyl hercynylcysteine S-oxide hydrolase: egtC (ACOJVX_15730).
(5) S-(Hercyn-2-yl)-L-cysteine S-oxide => Ergothioneine. Reaction R11023.

[Further reactions]
Imidazole-4-acetaldehyde => Imidazole-4-acetate. Imidazole-4-acetaldehyde + NAD+ + H2O <=> Imidazole-4-acetate + NADH + H+ (R04065, EC 1.2.1.3). Catalysed by aldehyde dehydrogenase (NAD+): ACOJVX_10340.

[Modules complete in this genome]
Histidine biosynthesis, PRPP => histidine (M00026)
